Pathway: Bacterial secretion system - Abyssibius alkaniclasticus
KEGG pathway aalk03070
Organism: Abyssibius alkaniclasticus (Prokaryotes > Bacteria > Alphaproteobacteria > Abyssibius)
Genes are placed on KEGG's reference pathway by orthology. The organism may not use every step.
Only part of this genome's gene assignments is listed here.
Class: Environmental Information Processing > Membrane transport

Gram-negative bacteria secrete a wide range of proteins whose functions include biogenesis of organelles, such as pilli and flagella, nutrient acquisition, virulence, and efflux of drugs and other toxins. Six distinct secretion systems have been shown to mediate protein export through the inner and outer membranes of Gram-negative bacteria. These pathways are highly conserved throughout the Gram-negative bacterial species. In Gram-positive bacteria, secreted proteins are commonly translocated across the single membrane by the Sec pathway or the two-arginine (Tat) pathway.

Genes
- secA (LGT41_0003250): preprotein translocase subunit SecA [K03070; EC 7.4.2.8]
- secB (LGT41_0004085): preprotein translocase subunit SecB [K03071]
- secD (LGT41_0011880): preprotein translocase subunit SecD [K03072]
- secE (LGT41_0006890): preprotein translocase subunit SecE [K03073]
- secF (LGT41_0011885): preprotein translocase subunit SecF [K03074]
- secG (LGT41_0013995): preprotein translocase subunit SecG [K03075]
- secY (LGT41_0007055): preprotein translocase subunit SecY [K03076]
- ffh (LGT41_0006250): signal recognition particle subunit SRP54 [K03106; EC 3.6.5.4]
- ftsY (LGT41_0009635): fused signal recognition particle receptor [K03110]
- tatB (LGT41_0012325): sec-independent protein translocase protein TatB [K03117]
- tatC (LGT41_0012330): sec-independent protein translocase protein TatC [K03118]
- yajC (LGT41_0011875): preprotein translocase subunit YajC [K03210]
- yidC (LGT41_0007165): YidC/Oxa1 family membrane protein insertase [K03217]
- tssM (LGT41_0006160): type VI secretion system protein ImpL [K11891]
- icmH (LGT41_0006155): type VI secretion system protein ImpK [K11892]
- vgrG (LGT41_0006130): type VI secretion system secreted protein VgrG [K11904]
- tssH (LGT41_0006100): type VI secretion system protein VasG [K11907]
- tagH (LGT41_0006145): type VI secretion system protein [K11913]
- LGT41_0014585: TolC family outer membrane protein [K12340]
